Organism: Tuwongella immobilis. Proteins placed by automatic annotation (unreviewed entries).

Member: 3-hydroxyacyl-CoA dehydrogenase (EC 1.1.1.35). Genes: GMBLW1_11530 (A0A6C2YN53)
  a (3S)-3-hydroxyacyl-CoA + NAD(+) = a 3-oxoacyl-CoA + NADH + H(+) [RHEA:22432]

Pathway: fatty acid beta-oxidation (lipid metabolism) in Tuwongella immobilis.
